Pentose phosphate pathway in Theobroma cacao

Class: Carbohydrate degradation. Proteins placed by automatic annotation (unreviewed entries).

Sub-pathway: D-ribose 5-phosphate from D-ribulose 5-phosphate (non-oxidative stage)
Step 1 of 1: ribose-5-phosphate isomerase (EC 5.3.1.6). Genes: TCM_010816 (A0A061E7F0), TCM_026379 (A0A061F189), TCM_026979 (A0A061G847)
  aldehydo-D-ribose 5-phosphate = D-ribulose 5-phosphate [RHEA:14657]

Sub-pathway: D-glyceraldehyde 3-phosphate and beta-D-fructose 6-phosphate from D-ribose 5-phosphate and D-xylulose 5-phosphate (non-oxidative stage)
Step 2 of 3: transaldolase (EC 2.2.1.2). Genes: TCM_008318 (A0A061E4Q8)
  D-sedoheptulose 7-phosphate + D-glyceraldehyde 3-phosphate = D-erythrose 4-phosphate + beta-D-fructose 6-phosphate [RHEA:17053]

Sub-pathway: D-ribulose 5-phosphate from D-glucose 6-phosphate (oxidative stage)
Step 1 of 3: glucose-6-phosphate dehydrogenase (NADP(+)) (EC 1.1.1.49); glucose-6-phosphate dehydrogenase [NAD(P)(+)] (EC 1.1.1.363). Genes: TCM_002394 (A0A061DLC1), TCM_008602 (A0A061E472), TCM_017076 (A0A061EK85), TCM_026808 (A0A061F4B3)
  D-glucose 6-phosphate + NADP(+) = 6-phospho-D-glucono-1,5-lactone + NADPH + H(+) [RHEA:15841]
Step 2 of 3: 6-phosphogluconolactonase (EC 3.1.1.31). Genes: TCM_011503 (A0A061E9S0), TCM_035024 (A0A061FHP4), TCM_015483 (A0A061G9I7)
  6-phospho-D-glucono-1,5-lactone + H2O = 6-phospho-D-gluconate + H(+) [RHEA:12556]
Step 3 of 3: phosphogluconate dehydrogenase (NADP(+)-dependent, decarboxylating) (EC 1.1.1.44). Genes: TCM_011383 (A0A061EAT3), TCM_019085 (A0A061EFT0), TCM_016386 (A0A061G673)
  6-phospho-D-gluconate + NADP(+) = D-ribulose 5-phosphate + CO2 + NADPH [RHEA:10116]

Not placed at a step:
Other members. Genes: TCM_019092 (A0A061EFT5), TCM_016023 (A0A061GBI7)
